DUOX1: predicted functional interactions
Reactome functional interaction network. Organism: Homo sapiens.

- DUOX1 has a predicted functional interaction (classifier score) with DUOX2 (0.90).